DTTP biosynthesis in Pyrodictium occultum

Class: Pyrimidine metabolism. Proteins placed by automatic annotation (unreviewed entries).

Member: thymidylate synthase (FAD) (EC 2.1.1.148). Genes: thyX (CF15_04135, A0A0V8RXC1)
  dUMP + (6R)-5,10-methylene-5,6,7,8-tetrahydrofolate + NADPH + H(+) = dTMP + (6S)-5,6,7,8-tetrahydrofolate + NADP(+) [RHEA:29043]
